Clusters of the STRING functional association network
Organism: Bacteroides ovatus

Mixed, incl. Domain of unknown function (DUF4973), and SusD-like: btuB_6, ALJ45940.1, ALJ45941.1, ALJ45942.1, ALJ45943.1
Mixed, incl. Lectin, and Mannosyl-glycoprotein endo-beta-N-acetylglucosaminidase activity: pfeA_4, ALJ49530.1, endOF2_3, ALJ49532.1, ALJ49533.1
Domain of unknown function DUF1735, and SusD-like: endOF1_1, ALJ48860.1, ALJ48861.1, ALJ48862.1, ALJ48863.1, ALJ48865.1
Mixed, incl. Domain of unknown function (DUF4973), and Chitin binding: fepA_5, ALJ47935.1, ALJ47936.1, ALJ47937.1, ALJ47940.1
Mixed, incl. Glycosyl hydrolases family 18 (GH18) active site, and Domain of unknown function DUF1735: ALJ45234.1, ALJ45235.1, ALJ45236.1, endOF2_1, ALJ45238.1, ALJ45239.1, ALJ45240.1, ALJ45241.1, ALJ45242.1, fepA_1, ALJ45244.1, endOF2_2, ALJ45246.1, ALJ45247.1
Mixed, incl. Glycosyl hydrolases family 18, and Domain of unknown function (DUF4973): fepA_1, ALJ45244.1, endOF2_2, ALJ45246.1, ALJ45247.1
Mixed, incl. Oxidoreductase activity, acting on CH or CH2 groups, disulfide as acceptor, and RelA/SpoT: queH, ALJ45206.1, relA, ALJ46074.1, nrdG, pflA_2, nrdD, nrdZ, hppA1, rnhB, ALJ48158.1, ALJ48275.1, spoT
Mixed, incl. Lectin, and Glycosyl hydrolases family 18 (GH18) active site: ALJ45234.1, ALJ45235.1, ALJ45236.1, endOF2_1, ALJ45238.1, ALJ45239.1
Mixed, incl. Domain of unknown function, and Substrate import-associated zinc metallohydrolase lipoprotein: ALJ46619.1, ALJ46620.1, ALJ46621.1, ALJ46622.1, ALJ46623.1
RelA/SpoT, and ATP-cone domain: relA, ALJ46074.1, nrdG, ALJ48275.1, spoT
Mixed, incl. Glycerophosphodiester phosphodiesterase domain, and Blockage of phagosome acidification: ALJ46467.1, ALJ46468.1, ALJ46469.1, ALJ46470.1, ALJ46471.1, glpQ1_2, glpQ1_3, bamB, ALJ48006.1, btuB_17, ALJ48008.1, ALJ48009.1, ALJ48011.1
Glycerophosphodiester phosphodiesterase domain, and Pyrrolo-quinoline quinone repeat: glpQ1_2, glpQ1_3, bamB, ALJ48006.1, btuB_17
Mixed, incl. Right handed beta helix domain, and Aldose 1-epimerase: ALJ46467.1, ALJ46468.1, ALJ46469.1, ALJ46470.1, ALJ46471.1
Mixed, incl. Glycosyl hydrolase, family 88, and Galactose mutarotase-like domain superfamily: yteR_2, ALJ47924.1, ALJ48052.1, ALJ48053.1, ALJ48054.1, dus, ALJ48056.1, ALJ48057.1, ALJ48058.1, atsA_6, ALJ48079.1, ALJ48080.1, ALJ48081.1, arbA_3, ALJ48083.1, lacL_2, ALJ48085.1, ALJ48086.1, chonabc_2
Mixed, incl. Glycosyl hydrolase, family 88, and Lyase, catalytic: yteR_2, ALJ47924.1, ALJ48079.1, ALJ48080.1, ALJ48081.1, arbA_3, ALJ48083.1, lacL_2, ALJ48085.1, ALJ48086.1, chonabc_2
Mixed, incl. Calcineurin-like phosphoesterase, and Glycoside hydrolase family 2, catalytic domain: ALJ48080.1, ALJ48081.1, arbA_3, ALJ48083.1, lacL_2
Mixed, incl. Lyase, catalytic, and Protein of unknown function DUF4861: yteR_2, ALJ47924.1, ALJ48085.1, ALJ48086.1, chonabc_2
Mixed, incl. DcaP outer membrane protein, and DUS-like, FMN-binding domain: ALJ48054.1, dus, ALJ48056.1, ALJ48057.1, ALJ48058.1, atsA_6
Mixed, incl. Proton-transporting two-sector ATPase complex, and Site of DNA damage: ALJ44773.1, ALJ44774.1, ALJ44775.1, ALJ44776.1, ALJ44777.1, ALJ44778.1, ALJ44779.1, ALJ44780.1, ALJ44781.1, perR, rbr3A, ALJ44784.1, ntpK, ALJ45959.1, ALJ45960.1, ntpB, atpA_2, ALJ45963.1, ALJ45964.1, ALJ47059.1, ALJ47060.1, chb_3, ALJ47066.1, ALJ47067.1, ALJ47068.1, ALJ47069.1, ALJ47070.1, ALJ47498.1, ALJ47499.1, ALJ47500.1, ALJ47501.1, ALJ47502.1, ALJ47503.1, xynZ, ALJ47505.1, ALJ47506.1, ALJ49192.1, ALJ49193.1, ALJ49194.1, ALJ49195.1, ALJ49200.1, ALJ49201.1, ALJ49203.1
Mixed, incl. Proton-transporting two-sector ATPase complex, and Site of DNA damage: ntpK, ALJ45959.1, ALJ45960.1, ntpB, atpA_2, ALJ45963.1, ALJ45964.1, ALJ47059.1, ALJ47060.1, chb_3, ALJ47066.1, ALJ47067.1, ALJ47068.1, ALJ47069.1, ALJ47070.1, ALJ47498.1, ALJ47499.1, ALJ47500.1, ALJ47501.1, ALJ47502.1, ALJ47503.1, xynZ, ALJ47505.1, ALJ47506.1, ALJ49192.1, ALJ49193.1, ALJ49194.1, ALJ49195.1, ALJ49200.1, ALJ49201.1, ALJ49203.1
Mixed, incl. Proton-transporting two-sector ATPase complex, and Bacteroidetes-Associated Carbohydrate-binding Often N-terminal: ntpK, ALJ45959.1, ALJ45960.1, ntpB, atpA_2, ALJ45963.1, ALJ45964.1, ALJ47059.1, ALJ47060.1, chb_3, ALJ47066.1, ALJ47067.1, ALJ47068.1, ALJ47069.1, ALJ47070.1, ALJ49192.1, ALJ49193.1, ALJ49194.1, ALJ49195.1, ALJ49200.1, ALJ49201.1, ALJ49203.1
Proton-transporting two-sector ATPase complex, and SusE outer membrane protein: ntpK, ALJ45959.1, ALJ45960.1, ntpB, atpA_2, ALJ45963.1, ALJ45964.1, ALJ49192.1, ALJ49193.1, ALJ49194.1, ALJ49195.1, ALJ49200.1, ALJ49201.1, ALJ49203.1
Mixed, incl. Proton-transporting V-type ATPase, V1 domain, and SusE outer membrane protein: ALJ49192.1, ALJ49193.1, ALJ49194.1, ALJ49195.1, ALJ49200.1, ALJ49201.1, ALJ49203.1
ATP synthase alpha/beta family, nucleotide-binding domain, and Proton-transporting two-sector ATPase complex, proton-transporting domain: ntpK, ALJ45959.1, ALJ45960.1, ntpB, atpA_2
Mixed, incl. Chitobiase C-terminal domain, and Domain of unknown function DUF5125: chb_3, ALJ47066.1, ALJ47067.1, ALJ47068.1, ALJ47069.1, ALJ47070.1
Site of DNA damage, and Esterase-like: ALJ47500.1, ALJ47501.1, ALJ47502.1, ALJ47503.1, xynZ, ALJ47505.1
Mixed, incl. Listeria monocytogenes entry into host cells, and Rubrerythrin: ALJ44773.1, ALJ44774.1, ALJ44775.1, ALJ44776.1, ALJ44777.1, ALJ44778.1, ALJ44779.1, ALJ44780.1, ALJ44781.1, perR, rbr3A, ALJ44784.1
Listeria monocytogenes entry into host cells, and Lipocalin-like domain: ALJ44777.1, ALJ44778.1, ALJ44779.1, ALJ44780.1, ALJ44781.1
Mixed, incl. Heme binding, and Iron coordination entity transport: ALJ48343.1, ALJ48344.1, ALJ48345.1, ALJ48346.1, ALJ48347.1
Mixed, incl. PKD domain, and Sugar phosphate transporter: ALJ44755.1, ALJ44756.1, ALJ44757.1, ALJ44758.1, ALJ44759.1, ALJ44760.1, glpQ1_1, uhpC_1, ALJ49545.1, ALJ49546.1, glpQ1_6, ALJ49548.1, glpQ1_7, uhpC_2, ALJ49551.1, ALJ49552.1, ALJ49553.1, ALJ49554.1, higB_2, ALJ49556.1
Mixed, incl. Sugar phosphate transporter, and PKD domain: uhpC_1, ALJ49545.1, ALJ49546.1, glpQ1_6, ALJ49548.1, glpQ1_7, uhpC_2, ALJ49551.1, ALJ49552.1, ALJ49553.1, ALJ49554.1, higB_2, ALJ49556.1
PKD domain, and Domain of unknown function DUF4996: ALJ49545.1, ALJ49546.1, glpQ1_6, ALJ49548.1, glpQ1_7
Mixed, incl. Toxin-antitoxin complex, and Response to oxygen levels: ALJ49551.1, ALJ49552.1, ALJ49553.1, ALJ49554.1, higB_2, ALJ49556.1
Mixed, incl. Secretin and TonB N terminus short domain, and Fibronectin type III: ALJ44756.1, ALJ44757.1, ALJ44758.1, ALJ44759.1, ALJ44760.1, glpQ1_1
Mostly uncharacterized, incl. Domain of unknown function (DUF5121), and Glycerophosphoryl diester phosphodiesterase family: ALJ46102.1, ALJ46103.1, ALJ46105.1, ALJ46106.1, ALJ46107.1, ALJ46110.1, ihfB, ALJ46112.1, ALJ48016.1, ALJ48017.1, glpQ1_4, ALJ48019.1, ALJ48020.1, ALJ48021.1, ALJ48022.1, ALJ48023.1, glpQ1_5, chb_4, ALJ48026.1, ALJ48027.1, ALJ48028.1, ALJ48030.1
Mixed, incl. Glycerophosphoryl diester phosphodiesterase family, and Protein of unknown function DUF5016: glpQ1_4, ALJ48019.1, ALJ48020.1, ALJ48021.1, ALJ48022.1, ALJ48023.1, glpQ1_5, chb_4, ALJ48026.1, ALJ48027.1, ALJ48028.1, ALJ48030.1
Mixed, incl. Putative carbohydrate binding domain, and Domain of unknown function: ALJ48021.1, ALJ48022.1, ALJ48023.1, glpQ1_5, chb_4
Mixed, incl. Peptidoglycan biosynthesis, and Cell division: mrcA_1, arfA, mepA_1, ettA, ALJ45141.1, mrcA_2, murB, ftsE, ftsL_1, ALJ46552.1, murA, pbpF, spoVD_1, ALJ47900.1, ftsX, ALJ47902.1, uppP, ALJ48184.1, ftsZ, ftsA, ALJ48187.1, murC, murG, ftsW, murD, mraY, murE, spoVD_2, ftsL_2, rsmH, mraZ, murF, ddl, ALJ48432.1, murI, mreB, mreC, mreD, ftsI, mrdB, mepM_1, alr
Peptidoglycan biosynthesis, and Cell division: mrcA_2, murB, ftsE, ftsL_1, ALJ46552.1, murA, pbpF, spoVD_1, ALJ47900.1, ftsX, ALJ47902.1, uppP, ALJ48184.1, ftsZ, ftsA, ALJ48187.1, murC, murG, ftsW, murD, mraY, murE, spoVD_2, ftsL_2, rsmH, mraZ, murF, ddl, ALJ48432.1, murI, mreB, mreC, mreD, ftsI, mrdB, mepM_1, alr
Mixed, incl. Domain of unknown function (DUF5121), and Secretin and TonB N terminus short domain: ALJ46102.1, ALJ46103.1, ALJ46105.1, ALJ46106.1, ALJ46107.1
